RNA processing > pre-mRNA splicing
Erigeron canadensis, MapMan bin assignment (PLAZA 5.0)

Identifier: 16.2
Parent bin: RNA processing
Child terms with annotated genes: RNA processing > pre-mRNA splicing > U2-type-intron-specific major spliceosome (59); RNA processing > pre-mRNA splicing > U1/U2/U4/U5-associated Sm accessory ribonucleoprotein complex (11); RNA processing > pre-mRNA splicing > U6-associated LSm accessory ribonucleoprotein complex (9); RNA processing > pre-mRNA splicing > U12-type-intron-specific minor spliceosome (8); RNA processing > pre-mRNA splicing > spliceosome-associated non-snRNP MOS4-associated complex (MAC) (25); RNA processing > pre-mRNA splicing > spliceosome-associated non-snRNP factor activities (32); RNA processing > pre-mRNA splicing > spliceosome assembly and disassembly (18); RNA processing > pre-mRNA splicing > intron-lariat-RNA degrading (1)

RNA processing > pre-mRNA splicing > U2-type-intron-specific major spliceosome (59):
ECA199G0004, ECA232G0381, ECA232G1350, ECA232G1424, ECA232G1967, ECA232G2130, ECA232G2337, ECA232G2626, ECA232G2652, ECA233G0293, ECA233G0861, ECA233G1939, ECA233G2844, ECA233G3509, ECA233G4284, ECA233G4304, ECA233G4363, ECA234G0314, ECA234G0529, ECA234G1187, ECA234G2577, ECA234G2610, ECA234G4354, ECA234G4853, ECA236G3487,
ECA236G3641, ECA236G5049, ECA238G1652, ECA238G3020, ECA238G3499, ECA238G3788, ECA238G3955, ECA240G0264, ECA240G3036, ECA240G3173, ECA240G3918, ECA240G4521, ECA240G4525, ECA246G0987, ECA246G1033, ECA246G1673, ECA246G1682, ECA246G2366, ECA246G3641, ECA246G5065, ECA247G0323, ECA247G0982, ECA247G1183, ECA247G1877, ECA247G2101,
ECA247G2788, ECA247G2936, ECA247G2965, ECA248G1127, ECA248G1198, ECA248G1946, ECA248G2178, ECA248G2629, ECA248G2699

RNA processing > pre-mRNA splicing > U1/U2/U4/U5-associated Sm accessory ribonucleoprotein complex (11):
- ECA233G2472
- ECA234G0975
- ECA234G1135
- ECA236G0463
- ECA236G1467
- ECA238G0265
- ECA238G1049
- ECA246G2650
- ECA247G0841
- ECA247G2756
- ECA248G1143

RNA processing > pre-mRNA splicing > U6-associated LSm accessory ribonucleoprotein complex (9):
- ECA236G1806
- ECA232G4514
- ECA248G3217
- ECA234G2562
- ECA234G3971
- ECA248G1345
- ECA234G4110
- ECA236G1627
- ECA238G2251

RNA processing > pre-mRNA splicing > U12-type-intron-specific minor spliceosome (8):
- ECA248G2970
- ECA238G0534
- ECA233G1657
- ECA234G4221
- ECA233G2638
- ECA233G5562
- ECA233G1775
- ECA232G4499

RNA processing > pre-mRNA splicing > spliceosome-associated non-snRNP MOS4-associated complex (MAC) (25):
ECA240G2540, ECA240G1068, ECA234G3111, ECA233G0232, ECA246G1022, ECA247G0108, ECA234G1951, ECA234G3488, ECA248G3697, ECA236G1797, ECA233G3653, ECA248G3185, ECA233G4887, ECA248G3611, ECA234G3735, ECA233G2045, ECA234G0824, ECA248G1032, ECA233G1538, ECA240G2833, ECA247G1716, ECA240G0521, ECA246G5125, ECA234G1034, ECA240G0871

RNA processing > pre-mRNA splicing > spliceosome-associated non-snRNP factor activities (32):
ECA232G0007, ECA232G0634, ECA232G4386, ECA232G4398, ECA233G0281, ECA233G1134, ECA233G2014, ECA233G2654, ECA233G3054, ECA233G3558, ECA233G3886, ECA233G4294, ECA233G4618, ECA233G4697, ECA233G5876, ECA234G1433, ECA234G1495, ECA234G2108, ECA234G3942, ECA236G0763, ECA236G1537, ECA236G2979, ECA238G1495, ECA238G4642, ECA240G0080,
ECA246G2330, ECA247G2288, ECA247G2383, ECA248G1698, ECA248G3238, ECA248G3363, ECA248G3711

RNA processing > pre-mRNA splicing > spliceosome assembly and disassembly (18):
- ECA246G1401
- ECA247G4117
- ECA234G1819
- ECA232G3463
- ECA246G0163
- ECA246G2439
- ECA234G0057
- ECA238G0411
- ECA233G3766
- ECA246G3047
- ECA236G4271
- ECA236G4031
- ECA248G0104
- ECA232G2775
- ECA234G2988
- ECA247G1085
- ECA246G2343
- ECA247G0541

RNA processing > pre-mRNA splicing > intron-lariat-RNA degrading (1):
ECA246G1320
